Spermidine biosynthesis in Desulfobacula toluolica Tol2

Class: Amine and polyamine biosynthesis. Proteins placed by automatic annotation (unreviewed entries).

Sub-pathway: spermidine from putrescine
Step 1 of 1: spermidine synthase (EC 2.5.1.16). Genes: speE2 (TOL2_C19150, K0NG21), speE (TOL2_C03120, K0NHN0)
  S-adenosyl 3-(methylsulfanyl)propylamine + putrescine = S-methyl-5'-thioadenosine + spermidine + H(+) [RHEA:12721]
